Nitrate reduction (assimilation) in Lacibacter cauensis

Class: Nitrogen metabolism. Proteins placed by automatic annotation (unreviewed entries).

Other members. Genes: IQ13_0718 (A0A562SW96)
